Organism: Chenopodium quinoa
Source: MapMan bin assignment (MapMan store resource 546)

Genes assigned to this bin (6):
aur62000766-ra, aur62005203-ra, aur62005619-ra, aur62008664-ra, aur62024111-ra, aur62033105-ra

MapMan bin: Lipid metabolism > lipid droplet-associated activities > associated factor (LDAP)
Identifier: 5.8.5
Parent bin: Lipid metabolism > lipid droplet-associated activities
